L-arginine degradation via AST pathway in Alteromonas confluentis

Class: Amino-acid degradation. Proteins placed by automatic annotation (unreviewed entries).

Sub-pathway: L-glutamate and succinate from L-arginine
Step 2 of 5: N-succinylarginine dihydrolase (EC 3.5.3.23). Genes: astB (BFC18_01850, A0A1E7ZGI4)
  N(2)-succinyl-L-arginine + 2 H2O + 2 H(+) = N(2)-succinyl-L-ornithine + 2 NH4(+) + CO2 [RHEA:19533]
Step 4 of 5: succinylglutamate-semialdehyde dehydrogenase (EC 1.2.1.71). Genes: astD (BFC18_16705, A0A1E7Z899)
  N-succinyl-L-glutamate 5-semialdehyde + NAD(+) + H2O = N-succinyl-L-glutamate + NADH + 2 H(+) [RHEA:10812]
Step 5 of 5: succinylglutamate desuccinylase (EC 3.5.1.96). Genes: astE (BFC18_03550, A0A1E7ZFT7)
  N-succinyl-L-glutamate + H2O = L-glutamate + succinate [RHEA:15169]
